Organism: Ephemeroptericola cinctiostellae. Proteins placed by automatic annotation (unreviewed entries).

Sub-pathway: CTP from cytidine
Step 1 of 3: uridine/cytidine kinase (EC 2.7.1.48). Genes: udk_1 (DTO96_100730, A0A345D9H5)
  cytidine + ATP = CMP + ADP + H(+) [RHEA:24674]
  uridine + ATP = UMP + ADP + H(+) [RHEA:16825]

Pathway: CTP biosynthesis via salvage pathway (pyrimidine metabolism) in Ephemeroptericola cinctiostellae.
